Arginine and proline metabolism in Bifidobacterium stellenboschense DSM 23968
Subsystem of EMBL GEMs Bifidobacterium stellenboschense DSM 23968, a genome-scale metabolic model of Bifidobacterium stellenboschense DSM 23968. It holds 17 reactions and 13 genes.
The model file names no subsystems; reactions are grouped by the subsystem or pathway that their identifiers have in BiGG, VMH, KEGG or MetaCyc, so a group may be only a fragment of its pathway.

1. Acetylornithine deacetylase, EC 3.5.1.16
   N2-Acetyl-L-ornithine + H2O → Acetate + Ornithine  (cytosol)

2. Ornithine carbamoyltransferase, EC 2.1.3.3
   Carbamoyl phosphate + Ornithine ⇌ L-Citrulline + H+ + Phosphate  (cytosol)
   Genes: WP_034526277.1

3. Argininosuccinate synthase, EC 6.3.4.5
   L-Aspartate + ATP + L-Citrulline → AMP + N(omega)-(L-Arginino)succinate + H+ + Diphosphate  (cytosol)
   Genes: WP_034526280.1

4. Argininosuccinate lyase, EC 4.3.2.1
   N(omega)-(L-Arginino)succinate ⇌ L-Arginine + Fumarate  (cytosol)
   Genes: WP_034526306.1

5. Acetylornithine transaminase, EC 2.6.1.11
   N2-Acetyl-L-ornithine + 2-Oxoglutarate ⇌ N-Acetyl-L-glutamate 5-semialdehyde + L-Glutamate  (cytosol)
   Genes: WP_051922746.1

6. N-acetyl-g-glutamyl-phosphate reductase, EC 1.2.1.38
   N-Acetyl-L-glutamate 5-semialdehyde + NADP+ + Phosphate ⇌ N-Acetyl-L-glutamyl 5-phosphate + H+ + NADPH  (cytosol)
   Genes: WP_034526269.1

7. N-acetylglutamate synthase, EC 2.3.1.1
   Acetyl-CoA + L-Glutamate → N-Acetyl-L-glutamate + CoA + H+  (cytosol)
   Genes: WP_034526271.1

8. Acetylglutamate kinase, EC 2.7.2.8
   N-Acetyl-L-glutamate + ATP → N-Acetyl-L-glutamyl 5-phosphate + ADP  (cytosol)
   Genes: WP_034526273.1

9. Glutamate 5-kinase, EC 2.7.2.11
   ATP + L-Glutamate → ADP + L-Glutamate 5-phosphate  (cytosol)
   Genes: WP_034527104.1

10. Glutamate-5-semialdehyde dehydrogenase, EC 1.2.1.41
   L-Glutamate 5-phosphate + H+ + NADPH → L-Glutamate 5-semialdehyde + NADP+ + Phosphate  (cytosol)
   Genes: WP_034526335.1

11. L-glutamate 5-semialdehyde dehydratase (spontaneous)
   L-Glutamate 5-semialdehyde → 1-Pyrroline-5-carboxylate + H+ + H2O  (cytosol)
   Genes: none (spontaneous)

12. Pyrroline-5-carboxylate reductase, EC 1.5.1.2
   1-Pyrroline-5-carboxylate + 2 H+ + NADPH → NADP+ + L-Proline  (cytosol)
   Genes: WP_084686246.1

13. Pyrroline-5-carboxylate reductase(nadh), EC 1.5.99.8
   1-Pyrroline-5-carboxylate + 2 H+ + NADH → NAD+ + L-Proline  (cytosol)
   Genes: WP_084686246.1

14. Glutamate 5 semialdehyde dehydrogenase, EC 1.2.1.41
   L-Glutamate 5-phosphate + H+ + NADH → L-Glutamate 5-semialdehyde + NAD+ + Phosphate  (cytosol)
   Genes: WP_034526335.1

15. Carbamoyl-phosphate synthase (glutamine-hydrolysing), EC 6.3.5.5
   2 ATP + L-Glutamine + H2O + Bicarbonate → 2 ADP + Carbamoyl phosphate + L-Glutamate + 2 H+ + Phosphate  (cytosol)
   Genes: WP_034526995.1 or WP_034526998.1

16. Succinate-semialdehyde dehydrogenase (NAD), EC 1.2.1.24
   H2O + NAD+ + Succinic semialdehyde → 2 H+ + NADH + Succinate  (cytosol)
   Genes: WP_034526676.1

17. Succinate-semialdehyde dehydrogenase (NADP), EC 1.2.1.79
   H2O + NADP+ + Succinic semialdehyde → 2 H+ + NADPH + Succinate  (cytosol)
   Genes: WP_034526676.1